plasmalogen degradation in Dictyota dichotoma
Subsystem of 16bestgem Dictyota dichotoma MALE, a genome-scale metabolic model of Dictyota dichotoma. It holds 4 reactions and 2 genes.

1. RXN-17737
   a 1-(1-alkenyl)-sn-glycero-3-phosphocholine + H2O => a 1-alk-1-enyl-sn-glycerol + phosphocholine + H+  (cytosol)
   Genes: D_dichotoma_M_contig296_10222_1

2. RXN-17738
   a 1-O-(alk-1-enyl)-sn-glycero-3-phosphoethanolamine + H2O => a 1-alk-1-enyl-sn-glycerol + O-phosphoethanolamine + H+  (cytosol)
   Genes: D_dichotoma_M_contig296_10222_1

3. RXN-17740
   a 1-O-(alk-1-enyl)-sn-glycero-3-phosphoethanolamine + H2O => a 1-O-(alk-1-enyl)-sn-3-phosphoglycerol + ethanolamine + H+  (cytosol)
   Genes: D_dichotoma_M_contig2868_9886_1

4. RXN-17741
   a 1-(1-alkenyl)-sn-glycero-3-phosphocholine + H2O => a 1-O-(alk-1-enyl)-sn-3-phosphoglycerol + choline + H+  (cytosol)
   Genes: D_dichotoma_M_contig2868_9886_1